Pathway: Adherens junction - Pongo abelii (Sumatran orangutan)
KEGG pathway pon04520
Organism: Pongo abelii (Sumatran orangutan) (Eukaryotes > Animals > Mammals > Primates)
Derived from the reference map by orthology, which does not show that the pathway is active here.
Class: Cellular Processes > Cellular community - eukaryotes

Cell-cell adherens junctions (AJs), the most common type of intercellular adhesions, are important for maintaining tissue architecture and cell polarity and can limit cell movement and proliferation. At AJs, E-cadherin serves as an essential cell adhesion molecules (CAMs). The cytoplasmic tail binds beta-catenin, which in turn binds alpha-catenin. Alpha-catenin is associated with F-actin bundles directly and indirectly. The integrity of the cadherin-catenin complex is negatively regulated by phosphorylation of beta-catenin by receptor tyrosine kinases (RTKs) and cytoplasmic tyrosine kinases (Fer, Fyn, Yes, and Src), which leads to dissociation of the cadherin-catenin complex. Integrity of this complex is positively regulated by beta -catenin phosphorylation by casein kinase II, and dephosphorylation by protein tyrosine phosphatases. Changes in the phosphorylation state of beta-catenin affect cell-cell adhesion, cell migration and the level of signaling beta-catenin. Wnt signaling acts as a positive regulator of beta-catenin by inhibiting beta-catenin degradation, which stabilizes beta-catenin, and causes its accumulation. Cadherin may acts as a negative regulator of signaling beta-catenin as it binds beta-catenin at the cell surface and thereby sequesters it from the nucleus. Nectins also function as CAMs at AJs, but are more highly concentrated at AJs than E-cadherin. Nectins transduce signals through Cdc42 and Rac, which reorganize the actin cytoskeleton, regulate the formation of AJs, and strengthen cell-cell adhesion.

Interactions and regulation (reference wiring, genes placed by orthology):
* NECTIN1 group (NECTIN1, NECTIN2, NECTIN3, NECTIN4) binds NECTIN1 group.
* NECTIN1 group activates PARD3.
* NECTIN1 group acts indirectly on SRC.
* SRC activates FARP2 by phosphorylation.
* SRC acts indirectly on RAC1/RAC2/RAC3.
* FARP2 activates CDC42.
* CDC42 activates WASL, WAS and IQGAP1.
* CDC42 acts indirectly on RAC1/RAC2/RAC3.
* WASL activates ACTG1/ACTB.
* ACTG1/ACTB binds ACTN4/ACTN1, VCL, TJP1 and CTNNA2/CTNNA1.
* ACTN4/ACTN1 binds LMO7 and SSX2IP.
* LMO7 binds AFDN.
* AFDN binds NECTIN1 group.
* AFDN activates ACTG1/ACTB.
* SSX2IP binds AFDN.
* CTNNA2/CTNNA1 binds ACTN4/ACTN1, VCL and CTNNB1.
* VCL binds SORBS1.
* SORBS1 binds AFDN.
* WAS activates ACTG1/ACTB.
* IQGAP1 activates ACTG1/ACTB.
* RAC1/RAC2/RAC3 activates IQGAP1 and the complex of WASF2 group (WASF2, WASF1, WASF3, 100437132 [WASF2]) + BAIAP2.
* The complex of WASF2 group + BAIAP2 activates ACTG1/ACTB.
* RAC1 group (RAC1, CDC42, RAC2, RAC3) inhibits IQGAP1.
* ACP1 activates CTNNB1 by dephosphorylation.
* PTPRM activates CTNNB1 by dephosphorylation.
* CDH1 binds CDH1 and CTNNB1.
* CSNK2A2/CSNK2A1/CSNK2B activates CTNNB1 by phosphorylation.
* RHOA activates ACTG1/ACTB.
* PTPRB activates CTNNB1 by dephosphorylation.
* PTPRF activates CTNNB1 by dephosphorylation.
* PTPN1 activates CTNNB1 by dephosphorylation.
* TCF7 group (TCF7, TCF7L1, TCF7L2, LEF1) binds CTNNB1.
* IGF1R inhibits CTNNB1 by phosphorylation.
* CTNNB1 activates CTNNB1.
* CDH1 dissociates from CDH1 and CTNNB1.
* IQGAP1 inhibits CTNNB1.
* SRC inhibits CTNNB1 by phosphorylation.
* YES1 activates FYN and FER by phosphorylation.
* FER inhibits CTNNB1 by phosphorylation.
* FYN inhibits CTNNB1 by phosphorylation.
* CTNNA2/CTNNA1 dissociates from CTNNB1 and ACTG1/ACTB.
* CTNNA2/CTNNA1 binds TJP1 and AFDN.
* ACTG1/ACTB binds AFDN.
* CDH5 binds CDH5.
* CDH5 binds CTNNB1.
* CTNNB1 binds CCM2.
* CCM2 binds PDCD10 and SMURF2/SMURF1.
* SMURF2/SMURF1 inhibits RHOA by ubiquitination.
* RHOA activates ROCK1/ROCK2.
* ROCK1/ROCK2 activates MYL2 group (MYL2, MYL5, MYL7, MYL9, MYL10, MYL12A, MYL11, 100450310 [MYL12], 100432987 [MYL12]) by phosphorylation.
* MET inhibits CTNNB1 by phosphorylation.
* EGFR/ERBB2 inhibits CTNNB1 by phosphorylation.
* EGFR/ERBB2 acts indirectly on MAPK1/MAPK3.
* MAPK1/MAPK3 acts indirectly on SNAI2.
* FGFR1 acts indirectly on SNAI1.
* TGFBR2/TGFBR1 acts indirectly on SNAI1 and the complex of SMAD4 + SMAD3.
* HEG1 binds KRIT1.
* KRIT1 binds CCM2 and RAP1A/RAP1B.
* RAP1A/RAP1B binds the complex of RASIP1 + RADIL.
* ARHGAP29 binds RASIP1.
* ARHGAP29 inhibits RHOA.
* RASIP1 binds the complex of RASIP1 + RADIL.
* MAP3K7 activates NLK by phosphorylation.

Genes:
* NECTIN1 (100455807): nectin-1 isoform X1 [K06081]
* NECTIN2 (100447663): nectin-2 [K06531]
* NECTIN3 (100439172): nectin-3 isoform X1 [K06592]
* NECTIN4 (100435072): nectin-4 [K06593]
* PARD3 (100431669): partitioning defective 3 homolog isoform X3 [K04237]
* SRC (100436498): proto-oncogene tyrosine-protein kinase Src isoform X1 [K05704; EC 2.7.10.2]
* FARP2 (100458983): FERM, ARHGEF and pleckstrin domain-containing protein 2 isoform X2 [K06082]
* CDC42 (100438199): cell division control protein 42 homolog isoform X1 [K04393]
* RAC1 (100443271): ras-related C3 botulinum toxin substrate 1 isoform X2 [K04392]
* RAC2 (100431483): ras-related C3 botulinum toxin substrate 2 [K07860]
* RAC3 (112129584): ras-related C3 botulinum toxin substrate 3 isoform X1 [K07861]
* WASL (100171409): neural Wiskott-Aldrich syndrome protein [K23612]
* WAS (100452449): actin nucleation-promoting factor WAS [K05747]
* IQGAP1 (100174194): ras GTPase-activating-like protein IQGAP1 [K16848]
* BAIAP2 (100172379): brain-specific angiogenesis inhibitor 1-associated protein 2 isoform X4 [K05627]
* WASF1 (100174148): wiskott-Aldrich syndrome protein family member 1 [K05753]
* 100437132: LOW QUALITY PROTEIN: wiskott-Aldrich syndrome protein family member 2-like [K05748]
* WASF2 (100447501): wiskott-Aldrich syndrome protein family member 2 [K05748]
* WASF3 (100445243): wiskott-Aldrich syndrome protein family member 3 isoform X1 [K06083]
* AFDN (100460020): afadin isoform X22 [K05702]
* LMO7 (100449202): LIM domain only protein 7 isoform X7 [K06084]
* SSX2IP (100448364): afadin- and alpha-actinin-binding protein isoform X3 [K06085]
* SORBS1 (100171946): sorbin and SH3 domain-containing protein 1 [K06086]
* ACTN4 (100174343): alpha-actinin-4 [K05699]
* ACTN1 (100460195): alpha-actinin-1 isoform X4 [K05699]
* VCL (100432920): vinculin isoform X2 [K05700]
* TJP1 (100446271): tight junction protein ZO-1 isoform X10 [K05701]
* CDH1 (100174439): cadherin-1 precursor [K05689]
* CTNNB1 (100173739): catenin beta-1 [K02105]
* CTNNA2 (100174076): catenin alpha-2 [K05691]
* CTNNA1 (100453792): catenin alpha-1 isoform X1 [K05691]
* ACTG1 (100441387): actin, cytoplasmic 2 isoform X2 [K05692]
* ACTB (100173832): actin, cytoplasmic 1 [K05692]
* RHOA (100171605): transforming protein RhoA [K04513]
* ACP1 (100171673): low molecular weight phosphotyrosine protein phosphatase [K14394; EC 3.1.3.2, 3.1.3.48]
* PTPRM (100173948): receptor-type tyrosine-protein phosphatase mu [K05693; EC 3.1.3.48]
* PTPRB (100456419): receptor-type tyrosine-protein phosphatase beta isoform X1 [K05694; EC 3.1.3.48]
* PTPRF (100442109): receptor-type tyrosine-protein phosphatase F isoform X1 [K05695; EC 3.1.3.48]
* PTPN1 (100172151): tyrosine-protein phosphatase non-receptor type 1 [K05696; EC 3.1.3.48]
* PTPN6 (100448471): tyrosine-protein phosphatase non-receptor type 6 [K05697; EC 3.1.3.48]
* PTPRJ (100442946): receptor-type tyrosine-protein phosphatase eta [K05698; EC 3.1.3.48]
* CSNK2A2 (100450298): casein kinase II subunit alpha' isoform X1 [K03097; EC 2.7.11.1]
* CSNK2A1 (100173187): casein kinase II subunit alpha [K03097; EC 2.7.11.1]
* CSNK2B (100452206): casein kinase II subunit beta [K03115]
* TCF7 (100461234): transcription factor 7 isoform X1 [K02620]
* TCF7L1 (100436197): transcription factor 7-like 1 [K04490]
* TCF7L2 (100434811): transcription factor 7-like 2 isoform X1 [K04491]
* LEF1 (100447785): lymphoid enhancer-binding factor 1 isoform X2 [K04492]
* IGF1R (100172156): insulin-like growth factor 1 receptor [K05087; EC 2.7.10.1]
* INSR (100451422): insulin receptor isoform X3 [K04527; EC 2.7.10.1]
* MET (100137030): hepatocyte growth factor receptor precursor [K05099; EC 2.7.10.1]
* EGFR (100459280): epidermal growth factor receptor isoform X1 [K04361; EC 2.7.10.1]
* ERBB2 (100450307): receptor tyrosine-protein kinase erbB-2 isoform X2 [K05083; EC 2.7.10.1]
* FGFR1 (100174545): fibroblast growth factor receptor 1 precursor [K04362; EC 2.7.10.1]
* FER (100453058): tyrosine-protein kinase Fer isoform X1 [K08889; EC 2.7.10.2]
* FYN (100439712): tyrosine-protein kinase Fyn isoform X1 [K05703; EC 2.7.10.2]
* YES1 (100174263): tyrosine-protein kinase Yes [K05705; EC 2.7.10.2]
* MAPK1 (100169740): mitogen-activated protein kinase 1 [K04371; EC 2.7.11.24]
* MAPK3 (100431824): mitogen-activated protein kinase 3 [K04371; EC 2.7.11.24]
* SNAI2 (100432144): zinc finger protein SNAI2 [K05706]
* SNAI1 (100443726): zinc finger protein SNAI1 [K05707]
* TGFBR1 (100450864): TGF-beta receptor type-1 isoform X2 [K04674; EC 2.7.11.30]
* TGFBR2 (100459236): TGF-beta receptor type-2 isoform X1 [K04388; EC 2.7.11.30]
* SMAD3 (100448249): mothers against decapentaplegic homolog 3 isoform X1 [K23605]
* SMAD4 (100439171): mothers against decapentaplegic homolog 4 isoform X1 [K04501]
* EP300 (100455260): histone acetyltransferase p300 isoform X4 [K04498; EC 2.3.1.48]
* CREBBP (100445634): CREB-binding protein isoform X2 [K04498; EC 2.3.1.48]
* MAP3K7 (100171454): mitogen-activated protein kinase kinase kinase 7 [K04427; EC 2.7.11.25]
* NLK (100437341): serine/threonine-protein kinase NLK isoform X1 [K04468; EC 2.7.11.24]
* CDH5 (100458125): cadherin-5 [K06533]
* HEG1 (100448742): protein HEG homolog 1 isoform X2 [K24472]
* KRIT1 (100461368): krev interaction trapped protein 1 isoform X1 [K17705]
* CCM2 (100452341): cerebral cavernous malformations 2 protein isoform X1 [K26416]
* PDCD10 (100458033): programmed cell death protein 10 [K18269]
* SMURF2 (100459970): E3 ubiquitin-protein ligase SMURF2 isoform X1 [K04678; EC 2.3.2.26]
* SMURF1 (100456599): E3 ubiquitin-protein ligase SMURF1 isoform X1 [K04678; EC 2.3.2.26]
* RAP1A (100433839): ras-related protein Rap-1A isoform X2 [K04353]
* RAP1B (100171907): ras-related protein Rap-1b [K07836]
* RASIP1 (100446560): ras-interacting protein 1 [K26417]
* RADIL (100431503): ras-associating and dilute domain-containing protein isoform X1 [K26418]
* ARHGAP29 (100446272): rho GTPase-activating protein 29 isoform X2 [K20644]
* ROCK1 (100432582): rho-associated protein kinase 1 isoform X1 [K04514; EC 2.7.11.39]
* ROCK2 (100461801): rho-associated protein kinase 2 [K04514, K17388; EC 2.7.11.39, 2.7.11.39]
* MYL2 (100462280): myosin regulatory light chain 2, ventricular/cardiac muscle isoform isoform X3 [K10351]
* MYL5 (100455740): myosin light chain 5 [K12753]
* MYL7 (112134321): myosin regulatory light chain 2, atrial isoform isoform X1 [K12754]
* MYL9 (100172462): myosin regulatory light polypeptide 9 [K12755]
* MYL10 (100442785): myosin regulatory light chain 10 isoform X1 [K12756]
* 100450310: myosin regulatory light chain 12B [K12757]
* MYL12A (100172271): myosin regulatory light chain 12A [K12757]
* 100432987: myosin regulatory light chain 12B isoform X1 [K12757]
* MYL11 (100449813): myosin regulatory light chain 11 [K12758]

Related pathways:
* MAPK signaling pathway; Cytokine-cytokine receptor interaction; Wnt signaling pathway; TGF-beta signaling pathway; Tight junction; Regulation of actin cytoskeleton
